A KEGG organism pathway
Organism: Pyrgilauda ruficollis (rufous-necked snowfinch) (Eukaryotes > Animals > Birds > Passeriformes)
Derived from the reference map by orthology, which does not show that the pathway is active here.

[Genes]
DNTT (121350267): DNA nucleotidylexotransferase isoform X1 [K00977; EC 2.7.7.31]
POLL (121350150): DNA polymerase lambda isoform X1 [K03512; EC 2.7.7.7, 4.2.99.-]
FEN1 (121355196): flap endonuclease-1 [K04799; EC 3.1.-.-]
PRKDC (121356858): DNA-dependent protein kinase catalytic subunit [K06642; EC 2.7.11.1]
LIG4 (121354079): DNA ligase 4 isoform X1 [K10777; EC 6.5.1.1]
MRE11 (121364230): double-strand break repair protein MRE11 [K10865]
RAD50 (121361435): DNA repair protein RAD50 [K10866; EC 3.6.-.-]
XRCC6 (121361107): X-ray repair cross-complementing protein 6 [K10884]
XRCC5 (121356735): ATP-dependent DNA helicase 2 subunit 2 [K10885]
XRCC4 (121351302): DNA-repair protein XRCC4 [K10886]
DCLRE1C (121362348): DNA cross-link repair 1C protein [K10887; EC 3.1.-.-]
NHEJ1 (121356795): non-homologous end-joining factor 1 [K10980]

The pathway described above: Non-homologous end-joining - Pyrgilauda ruficollis (rufous-necked snowfinch)
KEGG pathway pruf03450
Class: Genetic Information Processing > Replication and repair
